Myo-inositol biosynthesis in Ceyx cyanopectus

Class: Polyol metabolism. Proteins placed by automatic annotation (unreviewed entries).

Sub-pathway: myo-inositol from D-glucose 6-phosphate
Step 2 of 2: inositol-phosphate phosphatase (EC 3.1.3.25). Genes: Impa2 (CEYCYA_R08413, A0A7L4N1R2)
  a myo-inositol phosphate + H2O = myo-inositol + phosphate [RHEA:24056]

Not placed at a step:
Other members. Genes: Impa1_1 (CEYCYA_R01237, A0A7L4NNG5)
